Organism: Brassica oleracea
Source: MapMan bin assignment (PLAZA 5.0)

Genes assigned to this bin (3):
- BolC1t00282H
- BolC3t18143H
- BolC9t54256H

MapMan bin: RNA biosynthesis > RNA polymerase II-dependent transcription > transcription co-activation > SAGA complex > SPT recruitment module > assembly platform component TRA1
Identifier: 15.3.4.3.3.1
Parent bin: RNA biosynthesis > RNA polymerase II-dependent transcription > transcription co-activation > SAGA complex > SPT recruitment module
